Propanoyl-CoA Degradation (PW501392)

Organism: Providencia alcalifaciens DSM 30120
Category: Metabolic
Propagated by homology from PW002057

Proteins
ATP-dependent RNA helicase rhlB

Genes in the diagram
PROVALCAL_04003, PROVALCAL_02754, rhlB

Compounds and other labels in the diagram
Adenosine diphosphate; Adenosine triphosphate; Adenosylcobalamin; Carbon dioxide; Hydrogen carbonate; Hydrogen Ion; Phosphate; Propionic acid; Propionyl-CoA; Protein; R-Methylmalonyl-CoA; S-Methylmalonyl-CoA; Succinic acid; Succinyl-CoA

Summary
The degradation of propanoyl-CoA starts with propanoyl-CoA undergoing a decarboxylase reaction by reacting with hydrogen carbonate and ATP resulting in the release of a phosphate, an ADP, a hydrogen ion and an S-methylmalonyl-CoA. This compound in turn reacts through an epimerase reaction resulting in the release of a R-methylmalonyl-CoA. This compound in turn can undergo a reversible reaction through a methylmalonyl-CoA mutase resulting in the release of a succinyl-CoA. This compound can be converted back to R-methylmalonyl-CoA through a methylmalonyl-CoA mutase. Methylmalonyl-CoA can then be converted into propanoyl-CoA through a methylmalonyl CoA decarboxylase . This compound in turn reacts with a succinate through a propionyl-CoA succinate CoA transferase resulting in the release of a propanoate and a succinyl-CoA.